One subsystem of KBase model GCF_000317085.1, a genome-scale metabolic model of Pseudanabaenococcus habilitatus PCC 7502: 40 reactions and 39 genes.
The model file names no subsystems; reactions are grouped by the subsystem or pathway that their identifiers have in BiGG, VMH, KEGG or MetaCyc, so a group may be only a fragment of its pathway.

1. Lead (Pb+2) ABC transporter
   H2O [cytosol] + ATP [cytosol] + Pb [cytosol] => ADP [cytosol] + Phosphate [cytosol] + H+ [cytosol] + Pb [extracellular space]
   Genes: SYN7502_RS17300 and SYN7502_RS07455 and SYN7502_RS00035 and SYN7502_RS02995

2. oligopeptide-transporting ATPase, EC 3.6.3.23, 3.A.1.5.-
   H2O [cytosol] + ATP [cytosol] + L-alanylglycine [extracellular space] => ADP [cytosol] + Phosphate [cytosol] + H+ [cytosol] + L-alanylglycine [cytosol]
   Genes: (SYN7502_RS08120 and SYN7502_RS00795) or (SYN7502_RS13380 and SYN7502_RS13445) or (SYN7502_RS13680 and SYN7502_RS03755)

3. Dipeptide transport via ABC system (ala-thr), EC 3.A.1.5.-
   H2O [cytosol] + ATP [cytosol] + ala-L-Thr-L [extracellular space] => ADP [cytosol] + Phosphate [cytosol] + H+ [cytosol] + ala-L-Thr-L [cytosol]
   Genes: (SYN7502_RS08120 and SYN7502_RS00795) or (SYN7502_RS13380 and SYN7502_RS13445) or (SYN7502_RS13680 and SYN7502_RS03755)

4. Dipeptide transport via ABC system (ala-glu), EC 3.A.1.5.-
   H2O [cytosol] + ATP [cytosol] + ala-L-glu-L [extracellular space] => ADP [cytosol] + Phosphate [cytosol] + H+ [cytosol] + ala-L-glu-L [cytosol]
   Genes: (SYN7502_RS08120 and SYN7502_RS00795) or (SYN7502_RS13380 and SYN7502_RS13445) or (SYN7502_RS13680 and SYN7502_RS03755)

5. oligopeptide-transporting ATPase, EC 3.6.3.23, 3.A.1.5.-
   H2O [cytosol] + ATP [cytosol] + Cys-Gly [extracellular space] => ADP [cytosol] + Phosphate [cytosol] + H+ [cytosol] + Cys-Gly [cytosol]
   Genes: (SYN7502_RS08120 and SYN7502_RS00795) or (SYN7502_RS13380 and SYN7502_RS13445) or (SYN7502_RS13680 and SYN7502_RS03755)

6. Ammonia transport via diffusion
   NH3 [extracellular space] <=> NH3 [cytosol]
   Genes: SYN7502_RS06380 and SYN7502_RS15155

7. oligopeptide-transporting ATPase, EC 3.6.3.23, 3.A.1.5.-
   H2O [cytosol] + ATP [cytosol] + Gly-Met [extracellular space] => ADP [cytosol] + Phosphate [cytosol] + H+ [cytosol] + Gly-Met [cytosol]
   Genes: (SYN7502_RS08120 and SYN7502_RS00795) or (SYN7502_RS13380 and SYN7502_RS13445) or (SYN7502_RS13680 and SYN7502_RS03755)

8. cytochrome oxidase bo3 (ubiquinol-8: 2.5 protons)
   0.5 O2 [cytosol] + 2.5 H+ [cytosol] + Ubiquinol-8 [cytosol] => H2O [cytosol] + 2.5 H+ [extracellular space] + Ubiquinone-8 [cytosol]
   Genes: (SYN7502_RS17005 and SYN7502_RS17000) or SYN7502_RS00295

9. oligopeptide-transporting ATPase, EC 3.6.3.23, 3.A.1.5.-
   H2O [cytosol] + ATP [cytosol] + ala-L-asp-L [extracellular space] => ADP [cytosol] + Phosphate [cytosol] + H+ [cytosol] + ala-L-asp-L [cytosol]
   Genes: (SYN7502_RS08120 and SYN7502_RS00795) or (SYN7502_RS13380 and SYN7502_RS13445) or (SYN7502_RS13680 and SYN7502_RS03755)

10. Gly-Phe ABC transporters, EC 3.A.1.5.-
   H2O [cytosol] + ATP [cytosol] + Gly-Phe [extracellular space] => ADP [cytosol] + Phosphate [cytosol] + H+ [cytosol] + Gly-Phe [cytosol]
   Genes: (SYN7502_RS08120 and SYN7502_RS00795) or (SYN7502_RS13380 and SYN7502_RS13445) or (SYN7502_RS13680 and SYN7502_RS03755)

11. Gly-Cys ABC transporters, EC 3.A.1.5.-
   H2O [cytosol] + ATP [cytosol] + Gly-Cys [extracellular space] => ADP [cytosol] + Phosphate [cytosol] + H+ [cytosol] + Gly-Cys [cytosol]
   Genes: (SYN7502_RS08120 and SYN7502_RS00795) or (SYN7502_RS13380 and SYN7502_RS13445) or (SYN7502_RS13680 and SYN7502_RS03755)

12. oligopeptide-transporting ATPase, EC 3.6.3.23, 3.A.1.5.-
   H2O [cytosol] + ATP [cytosol] + Gly-Gln [extracellular space] => ADP [cytosol] + Phosphate [cytosol] + H+ [cytosol] + Gly-Gln [cytosol]
   Genes: (SYN7502_RS08120 and SYN7502_RS00795) or (SYN7502_RS13380 and SYN7502_RS13445) or (SYN7502_RS13680 and SYN7502_RS03755)

13. Arsenate transporter
   Arsenate [cytosol] => Arsenate [extracellular space]
   Genes: SYN7502_RS17480 and SYN7502_RS15195

14. ZN2t4
   Zn2+ [cytosol] + H+ [extracellular space] + K+ [extracellular space] <=> Zn2+ [extracellular space] + H+ [cytosol] + K+ [cytosol]
   Genes: SYN7502_RS17475 and SYN7502_RS16995 and SYN7502_RS07470

15. Gly-Try ABC transporters, EC 3.A.1.5.-
   H2O [cytosol] + ATP [cytosol] + Gly-Tyr [extracellular space] => ADP [cytosol] + Phosphate [cytosol] + H+ [cytosol] + Gly-Tyr [cytosol]
   Genes: (SYN7502_RS08120 and SYN7502_RS00795) or (SYN7502_RS13380 and SYN7502_RS13445) or (SYN7502_RS13680 and SYN7502_RS03755)

16. Proton sodium antiport
   H+ [cytosol] + Na+ [extracellular space] <=> H+ [extracellular space] + Na+ [cytosol]
   Genes: (SYN7502_RS09500 and SYN7502_RS03095) or (SYN7502_RS09500 and SYN7502_RS03095)

17. cobalt transport in/out via permease (no H+)
   Co2+ [cytosol] <=> Co2+ [extracellular space]
   Genes: SYN7502_RS06110

18. chlorideion transport out via diffusion
   Cl- [cytosol] <=> Cl- [extracellular space]
   Genes: SYN7502_RS11385 and SYN7502_RS09340 and SYN7502_RS11845 and SYN7502_RS01350

19. oligopeptide-transporting ATPase, EC 3.6.3.23, 3.A.1.5.-
   H2O [cytosol] + ATP [cytosol] + Ala-Leu [extracellular space] => ADP [cytosol] + Phosphate [cytosol] + H+ [cytosol] + Ala-Leu [cytosol]
   Genes: (SYN7502_RS08120 and SYN7502_RS00795) or (SYN7502_RS13380 and SYN7502_RS13445) or (SYN7502_RS13680 and SYN7502_RS03755)

20. cadminum transport out via antiport
   H+ [extracellular space] + K+ [extracellular space] + Cd2+ [cytosol] <=> H+ [cytosol] + K+ [cytosol] + Cd2+ [extracellular space]
   Genes: SYN7502_RS17475 and SYN7502_RS16995 and SYN7502_RS07470

21. oligopeptide-transporting ATPase, EC 3.6.3.23
   H2O [cytosol] + ATP [cytosol] + gly-asp-L [extracellular space] => ADP [cytosol] + Phosphate [cytosol] + H+ [cytosol] + gly-asp-L [cytosol]
   Genes: (SYN7502_RS08120 and SYN7502_RS00795) or (SYN7502_RS13380 and SYN7502_RS13445) or (SYN7502_RS13680 and SYN7502_RS03755)

22. Hypoxanthine ion-coupled transport
   H+ [extracellular space] + HYXN [extracellular space] <=> H+ [cytosol] + HYXN [cytosol]
   Genes: SYN7502_RS08760

23. Dipeptide transport via ABC system (gly-pro-L), EC 3.A.1.5.-
   H2O [cytosol] + ATP [cytosol] + gly-pro-L [extracellular space] => ADP [cytosol] + Phosphate [cytosol] + H+ [cytosol] + gly-pro-L [cytosol]
   Genes: (SYN7502_RS08120 and SYN7502_RS00795) or (SYN7502_RS13380 and SYN7502_RS13445) or (SYN7502_RS13680 and SYN7502_RS03755)

24. sulfate transport in via proton symport, EC 2.A.53.-.-
   Sulfate [extracellular space] + H+ [extracellular space] <=> Sulfate [cytosol] + H+ [cytosol]
   Genes: SYN7502_RS08415 and SYN7502_RS15490

25. cytochrome-c oxidase (H+/e- = 2), EC 1.9.3.1
   0.5 O2 [cytosol] + 6 H+ [cytosol] + 2 Cytochrome c2+ [cytosol] <=> H2O [cytosol] + 4 H+ [extracellular space] + 2 Cytochrome c3+ [cytosol]
   Genes: SYN7502_RS06390 and SYN7502_RS06395 and SYN7502_RS06385

26. Gly-Leu ABC transporters, EC 3.A.1.5.-
   H2O [cytosol] + ATP [cytosol] + Gly-Leu [extracellular space] => ADP [cytosol] + Phosphate [cytosol] + H+ [cytosol] + Gly-Leu [cytosol]
   Genes: (SYN7502_RS08120 and SYN7502_RS00795) or (SYN7502_RS13380 and SYN7502_RS13445) or (SYN7502_RS13680 and SYN7502_RS03755)

27. Biotin ABC transporter
   H2O [cytosol] + ATP [cytosol] + BIOT [extracellular space] => ADP [cytosol] + Phosphate [cytosol] + H+ [cytosol] + BIOT [cytosol]
   Genes: SYN7502_RS04500

28. ABC-type manganese permease complex, EC 3.6.3.35, 3.A.1.15.-, 7.2.2.c
   H2O [cytosol] + ATP [cytosol] + Mn2+ [extracellular space] => ADP [cytosol] + Phosphate [cytosol] + Mn2+ [cytosol] + H+ [cytosol]
   Genes: SYN7502_RS02775 and SYN7502_RS12355 and SYN7502_RS10940 and SYN7502_RS12350 and SYN7502_RS12345

29. O2 transport via diffusion
   O2 [extracellular space] <=> O2 [cytosol]

30. Dipeptide transport via ABC system (gly-glu)
   H2O [cytosol] + ATP [cytosol] + gly-glu-L [extracellular space] => ADP [cytosol] + Phosphate [cytosol] + H+ [cytosol] + gly-glu-L [cytosol]
   Genes: (SYN7502_RS08120 and SYN7502_RS00795) or (SYN7502_RS13380 and SYN7502_RS13445) or (SYN7502_RS13680 and SYN7502_RS03755)

31. oligopeptide-transporting ATPase, EC 3.6.3.23, 3.A.1.5.-
   H2O [cytosol] + ATP [cytosol] + Ala-Gln [extracellular space] => ADP [cytosol] + Phosphate [cytosol] + H+ [cytosol] + Ala-Gln [cytosol]
   Genes: (SYN7502_RS08120 and SYN7502_RS00795) or (SYN7502_RS13380 and SYN7502_RS13445) or (SYN7502_RS13680 and SYN7502_RS03755)

32. Dipeptide transport via ABC system (met-ala), EC 3.A.1.5.-
   H2O [cytosol] + ATP [cytosol] + met-L-ala-L [extracellular space] => ADP [cytosol] + Phosphate [cytosol] + H+ [cytosol] + met-L-ala-L [cytosol]
   Genes: (SYN7502_RS08120 and SYN7502_RS00795) or (SYN7502_RS13380 and SYN7502_RS13445) or (SYN7502_RS13680 and SYN7502_RS03755)

33. Dipeptide transport via ABC system (gly-asn), EC 3.A.1.5.-
   H2O [cytosol] + ATP [cytosol] + gly-asn-L [extracellular space] => ADP [cytosol] + Phosphate [cytosol] + H+ [cytosol] + gly-asn-L [cytosol]
   Genes: (SYN7502_RS08120 and SYN7502_RS00795) or (SYN7502_RS13380 and SYN7502_RS13445) or (SYN7502_RS13680 and SYN7502_RS03755)

34. oligopeptide-transporting ATPase, EC 3.6.3.23, 3.A.1.5.-
   H2O [cytosol] + ATP [cytosol] + Ala-His [extracellular space] => ADP [cytosol] + Phosphate [cytosol] + H+ [cytosol] + Ala-His [cytosol]
   Genes: (SYN7502_RS08120 and SYN7502_RS00795) or (SYN7502_RS13380 and SYN7502_RS13445) or (SYN7502_RS13680 and SYN7502_RS03755)

35. CO2 transporter via diffusion
   CO2 [extracellular space] <=> CO2 [cytosol]

36. transport of 4-hydroxybenzyl alcohol [extraorganism-cytosol](passive)
   4-Hydroxy-benzylalcohol [cytosol] => 4-Hydroxy-benzylalcohol [extracellular space]

37. Copper transport via ABC system
   H2O [cytosol] + ATP [cytosol] + Cu2+ [extracellular space] => ADP [cytosol] + Phosphate [cytosol] + Cu2+ [cytosol] + H+ [cytosol]
   Genes: SYN7502_RS00035 and SYN7502_RS02995 and SYN7502_RS07455 and SYN7502_RS17300

38. Copper-transporting ATPase, EC 3.6.3.-, 3.6.3.4, 3.A.3.-.-
   H2O [cytosol] + ATP [cytosol] + Cu2+ [cytosol] => ADP [cytosol] + Phosphate [cytosol] + Cu2+ [extracellular space] + H+ [cytosol]
   Genes: SYN7502_RS00035 and SYN7502_RS02995 and SYN7502_RS07455 and SYN7502_RS17300

39. Mg2+-importing ATPase, EC 3.6.3.2, 7.2.2.m
   H2O [cytosol] + ATP [cytosol] + Mg [extracellular space] => ADP [cytosol] + Phosphate [cytosol] + H+ [cytosol] + Mg [cytosol]

40. magnesium transport in/out via permease (no H+), EC 1.A.35.-.-
   Mg [cytosol] <=> Mg [extracellular space]
   Genes: SYN7502_RS06110

Genes: SYN7502_RS17300, SYN7502_RS07455, SYN7502_RS00035, SYN7502_RS02995, SYN7502_RS08120, SYN7502_RS00795, SYN7502_RS13380, SYN7502_RS13445, SYN7502_RS13680, SYN7502_RS03755, SYN7502_RS06380, SYN7502_RS15155, SYN7502_RS17005, SYN7502_RS17000, SYN7502_RS00295, SYN7502_RS17480, SYN7502_RS15195, SYN7502_RS17475, SYN7502_RS16995, SYN7502_RS07470, SYN7502_RS09500, SYN7502_RS03095, SYN7502_RS06110, SYN7502_RS11385, SYN7502_RS09340, SYN7502_RS11845, SYN7502_RS01350, SYN7502_RS08760, SYN7502_RS08415, SYN7502_RS15490, SYN7502_RS06390, SYN7502_RS06395, SYN7502_RS06385, SYN7502_RS04500, SYN7502_RS02775, SYN7502_RS12355, SYN7502_RS10940, SYN7502_RS12350, SYN7502_RS12345

Subsystem: Transport